Organism: Gomphillus americanus. Proteins placed by automatic annotation (unreviewed entries).

Other members. Genes: ERG1 (GOMPHAMPRED_004803, A0A8H3ELC4)

Pathway: ergosterol biosynthesis (steroid metabolism) in Gomphillus americanus.
